One subsystem of EMBL GEMs Streptomyces prasinopilosus NRRL B 2711, a genome-scale metabolic model of Streptomyces prasinopilosus NRRL B 2711: 120 reactions and 98 genes.
The model file names no subsystems; reactions are grouped by the subsystem or pathway that their identifiers have in BiGG, VMH, KEGG or MetaCyc, so a group may be only a fragment of its pathway.

1. 4-amino-4-deoxychorismate synthase, EC 2.6.1.85
   Chorismate + L-Glutamine -> 4-amino-4-deoxychorismate + L-Glutamate  (cytosol)
   Genes: WP_055695520.1 or (WP_055570706.1 and WP_055695520.1) or (WP_055693146.1 and WP_055695520.1)

2. 4-aminobenzoate synthase, EC 4.1.3.38
   4-amino-4-deoxychorismate -> 4-Aminobenzoate + H+ + Pyruvate  (cytosol)
   Genes: WP_055574561.1 or WP_055695520.1

3. Dihydropteroate synthase, EC 2.5.1.15
   4-Aminobenzoate + 6-hydroxymethyl-dihydropterin pyrophosphate -> Dihydropteroate + Diphosphate  (cytosol)
   Genes: WP_055570691.1 or WP_055695376.1

4. Dihydrofolate synthase, EC 6.3.2.17
   ATP + Dihydropteroate + L-Glutamate -> ADP + 7,8-Dihydrofolate + H+ + Phosphate  (cytosol)
   Genes: WP_055694879.1

5. Dihydrofolate reductase, EC 1.5.1.3
   7,8-Dihydrofolate + H+ + NADPH <-> NADP+ + 5,6,7,8-Tetrahydrofolate  (cytosol)

6. 1-deoxy-D-xylulose 5-phosphate synthase, EC 2.2.1.7
   Glyceraldehyde 3-phosphate + H+ + Pyruvate -> CO2 + 1-deoxy-D-xylulose 5-phosphate  (cytosol)
   Genes: WP_055570574.1

7. 1-deoxy-D-xylulose reductoisomerase, EC 1.1.1.267
   1-deoxy-D-xylulose 5-phosphate + H+ + NADPH -> 2-C-methyl-D-erythritol 4-phosphate + NADP+  (cytosol)
   Genes: WP_055695699.1

8. 2-C-methyl-D-erythritol 4-phosphate cytidylyltransferase, EC 2.7.7.60
   2-C-methyl-D-erythritol 4-phosphate + CTP + H+ -> 4-(cytidine 5'-diphospho)-2-C-methyl-D-erythritol + Diphosphate  (cytosol)
   Genes: WP_055570735.1 or WP_055572954.1

9. 4-(cytidine 5'-diphospho)-2-C-methyl-D-erythritol kinase, EC 2.7.1.148
   4-(cytidine 5'-diphospho)-2-C-methyl-D-erythritol + ATP -> 2-phospho-4-(cytidine 5'-diphospho)-2-C-methyl-D-erythritol + ADP + H+  (cytosol)
   Genes: WP_055694941.1

10. 2-C-methyl-D-erythritol 2,4-cyclodiphosphate synthase, EC 4.6.1.12
   2-phospho-4-(cytidine 5'-diphospho)-2-C-methyl-D-erythritol -> 2-C-methyl-D-erythritol 2,4-cyclodiphosphate + CMP  (cytosol)
   Genes: WP_079104972.1

11. 2C-methyl-D-erythritol 2,4 cyclodiphosphate dehydratase
   2-C-methyl-D-erythritol 2,4-cyclodiphosphate + NADH -> 1-hydroxy-2-methyl-2-(E)-butenyl 4-diphosphate + H2O + NAD+  (cytosol)
   Genes: WP_055573340.1

12. 1-hydroxy-2-methyl-2-(E)-butenyl 4-diphosphate reductase (dmpp), EC 1.17.1.2
   H+ + 1-hydroxy-2-methyl-2-(E)-butenyl 4-diphosphate + NADH -> Dimethylallyl diphosphate + H2O + NAD+  (cytosol)
   Genes: WP_055571156.1 or WP_055695734.1

13. Dimethylallyltranstransferase, EC 2.5.1.1
   Dimethylallyl diphosphate + Isopentenyl diphosphate -> Geranyl diphosphate + Diphosphate  (cytosol)
   Genes: WP_099048899.1

14. Geranyltranstransferase, EC 2.5.1.10
   Geranyl diphosphate + Isopentenyl diphosphate -> Farnesyl diphosphate + Diphosphate  (cytosol)
   Genes: WP_055572115.1 or WP_055696122.1

15. Octaprenyl pyrophosphate synthase, EC 2.5.1.90
   Farnesyl diphosphate + 5 Isopentenyl diphosphate -> All-trans-Octaprenyl diphosphate + 5 Diphosphate  (cytosol)

16. 1,4-dihydroxy-2-naphthoate octaprenyltransferase
   1,4-Dihydroxy-2-naphthoate + All-trans-Octaprenyl diphosphate -> 2-Demethylmenaquinone 8 + CO2 + H+ + Diphosphate  (cytosol)

17. S-adenosylmethione:2-demethylmenaquinone methyltransferase
   2-Demethylmenaquinone 8 + S-Adenosyl-L-methionine -> S-Adenosyl-L-homocysteine + H+ + Menaquinone 8  (cytosol)
   Genes: WP_055693803.1

18. Isopentenyl-diphosphate D-isomerase, EC 5.3.3.2
   Isopentenyl diphosphate <-> Dimethylallyl diphosphate  (cytosol)
   Genes: WP_055695861.1 or WP_055696116.1

19. 1-hydroxy-2-methyl-2-(E)-butenyl 4-diphosphate reductase (ipdp), EC 1.17.1.2
   H+ + 1-hydroxy-2-methyl-2-(E)-butenyl 4-diphosphate + NADH -> H2O + Isopentenyl diphosphate + NAD+  (cytosol)
   Genes: WP_055571156.1 or WP_055695734.1

20. Pyridoxine 5'-phosphate synthase
   1-deoxy-D-xylulose 5-phosphate + NAD+ + O-Phospho-4-hydroxy-L-threonine -> CO2 + H+ + 2 H2O + NADH + Pyridoxine 5'-phosphate + Phosphate  (cytosol)

21. Pyridoxine 5'-phosphate oxidase, EC 1.4.3.5
   O2 + Pyridoxine 5'-phosphate -> Hydrogen peroxide + Pyridoxal 5'-phosphate  (cytosol)
   Genes: WP_099048826.1

22. D-alanine transaminase
   D-Alanine + Pyridoxal 5'-phosphate -> Pyridoxamine 5'-phosphate + Pyruvate  (cytosol)
   Genes: WP_055695639.1

23. Hypothetical enyme, EC 3.1.3.74
   H2O + Pyridoxamine 5'-phosphate -> Phosphate + Pyridoxamine  (cytosol)
   Genes: WP_055572796.1

24. Pyridoxamine 5'-phosphate oxidase, EC 1.4.3.5
   H2O + O2 + Pyridoxamine 5'-phosphate -> Hydrogen peroxide + Ammonium + Pyridoxal 5'-phosphate  (cytosol)
   Genes: WP_099048826.1

25. Alanine transaminase
   L-Alanine + Pyridoxal 5'-phosphate -> Pyridoxamine 5'-phosphate + Pyruvate  (cytosol)
   Genes: WP_055695639.1

26. Pyridoxal 5-phosphate phosphatase, EC 3.1.3.74
   H2O + Pyridoxal 5'-phosphate -> Phosphate + Pyridoxal  (cytosol)
   Genes: WP_055570965.1 or WP_055572796.1 or WP_099048822.1

27. Pyridoxal kinase, EC 2.7.1.35
   ATP + Pyridoxal -> ADP + H+ + Pyridoxal 5'-phosphate  (cytosol)

28. Pyridoxine 5-phosphate phosphatase, EC 3.1.3.74
   H2O + Pyridoxine 5'-phosphate -> Phosphate + Pyridoxine  (cytosol)
   Genes: WP_055570965.1 or WP_055572796.1

29. Thiazole phosphate synthesis
   ATP + L-Cysteine + 1-deoxy-D-xylulose 5-phosphate + L-Tyrosine -> 4-Methyl-5-(2-phosphoethyl)-thiazole + L-Alanine + AMP + CO2 + H+ + H2O + Diphosphate + 4-Hydroxy-benzyl alcohol  (cytosol)
   Genes: WP_055571136.1 or WP_055695326.1

30. Thiamine-phosphate diphosphorylase, EC 2.5.1.3
   2-Methyl-4-amino-5-hydroxymethylpyrimidine diphosphate + 4-Methyl-5-(2-phosphoethyl)-thiazole + H+ -> Diphosphate + Thiamin monophosphate  (cytosol)

31. Thiamine-phosphate kinase, EC 2.7.4.16
   ATP + Thiamin monophosphate -> ADP + Thiamine diphosphate  (cytosol)
   Genes: WP_055572421.1

32. Thiamin pyrophosphatase, EC 3.6.1.15
   H2O + Thiamine diphosphate -> H+ + Phosphate + Thiamin monophosphate  (cytosol)
   Genes: WP_055693532.1

33. Gamma-glutamylcysteine synthetase, EC 6.3.2.2
   ATP + L-Cysteine + L-Glutamate -> ADP + Gamma-L-Glutamyl-L-cysteine + H+ + Phosphate  (cytosol)
   Genes: WP_055694718.1

34. Glutathione synthetase, EC 6.3.2.3
   ATP + Gamma-L-Glutamyl-L-cysteine + Glycine -> ADP + Reduced glutathione + H+ + Phosphate  (cytosol)

35. Formaldehyde glutathione ligase (spontaneous), EC 4.4.1.22
   Formaldehyde + Reduced glutathione <-> Hydroxymethylglutathione  (cytosol)
   Genes: none (spontaneous)

36. Formaldehyde dehydrogenase, EC 1.1.1, 1.1.1.284
   Hydroxymethylglutathione + NAD+ <-> S-Formylglutathione + H+ + NADH  (cytosol)
   Genes: WP_055695527.1

37. S-Formylglutathione hydralase, EC 3.1.2.12
   S-Formylglutathione + H2O -> Formate + Reduced glutathione + H+  (cytosol)
   Genes: WP_099048831.1

38. Glutathione oxidoreductase, EC 1.8.1.7
   Oxidized glutathione + H+ + NADPH <-> 2 Reduced glutathione + NADP+  (cytosol)

39. Glutamyl-tRNA synthetase, EC 6.1.1.24
   ATP + L-Glutamate + TRNA (Glu) -> AMP + L-Glutamyl-tRNA(Glu) + Diphosphate  (cytosol)

40. Glutamyl-tRNA reductase, EC 1.2.1.70
   L-Glutamyl-tRNA(Glu) + H+ + NADPH -> L-Glutamate 1-semialdehyde + NADP+ + TRNA (Glu)  (cytosol)
   Genes: WP_055571644.1

41. Glutamate-1-semialdehyde aminotransferase, EC 5.4.3.8
   L-Glutamate 1-semialdehyde <-> 5-Amino-4-oxopentanoate  (cytosol)

42. Porphobilinogen synthase, EC 4.2.1.24
   2 5-Amino-4-oxopentanoate -> H+ + 2 H2O + Porphobilinogen  (cytosol)
   Genes: WP_055694183.1

43. Hydroxymethylbilane synthase, EC 4.3.1.8
   H2O + 4 Porphobilinogen -> Hydroxymethylbilane + 4 Ammonium  (cytosol)
   Genes: WP_055572999.1 or WP_055695380.1

44. Uroporphyrinogen-III synthase, EC 4.2.1.75
   Hydroxymethylbilane -> H2O + Uroporphyrinogen III  (cytosol)
   Genes: WP_055695381.1

45. Uroporphyrinogen methyltransferase, EC 2.1.1.107
   2 S-Adenosyl-L-methionine + Uroporphyrinogen III -> 2 S-Adenosyl-L-homocysteine + Dihydrosirohydrochlorin + H+  (cytosol)
   Genes: WP_079104795.1

46. Sirohydrochlorin dehydrogenase (NAD), EC 1.3.1.76
   Dihydrosirohydrochlorin + NAD+ -> H+ + NADH + Sirohydrochlorin  (cytosol)
   Genes: WP_079104795.1

47. Sirohydrochlorin ferrochelatase, EC 4.99.1.4
   Fe2+ + Sirohydrochlorin -> 3 H+ + Siroheme  (cytosol)
   Genes: WP_079104795.1

48. SHCHD3
   Dihydrosirohydrochlorin + NAD+ -> H+ + NADH + Sirohydrochlorin 2  (cytosol)
   Genes: WP_079104795.1

49. Uroporphyrinogen decarboxylase (uroporphyrinogen III), EC 4.1.1.37
   4 H+ + Uroporphyrinogen III -> 4 CO2 + Coproporphyrinogen III  (cytosol)
   Genes: WP_055694255.1

50. Coproporphyrinogen oxidase (O2 required), EC 1.3.3.3
   Coproporphyrinogen III + 2 H+ + O2 -> 2 CO2 + 2 H2O + Protoporphyrinogen IX  (cytosol)
   Genes: WP_055695318.1 or WP_055695499.1

51. Protoporphyrinogen oxidase (aerobic), EC 1.3.3.4
   1.5 O2 + Protoporphyrinogen IX -> 3 H2O + Protoporphyrin  (cytosol)
   Genes: WP_055572383.1 or WP_055696078.1

52. Ferrochelatase, EC 4.99.1.1
   Fe2+ + Protoporphyrin -> 2 H+ + Protoheme  (cytosol)
   Genes: WP_055693606.1

53. Oxygen Independent coproporphyrinogen-III oxidase, EC 1.3.99.22
   2 S-Adenosyl-L-methionine + Coproporphyrinogen III -> 2 CO2 + 2 5'-Deoxyadenosine + 2 L-Methionine + Protoporphyrinogen IX  (cytosol)
   Genes: WP_055695499.1

54. 5'-deoxyadenosine nuclosidase
   5'-Deoxyadenosine + H2O -> 5'-deoxyribose + Adenine  (cytosol)

55. O-Phospho-4-hydroxy-L-threonine:2-oxoglutarate aminotransferase, EC 2.6.1.52
   L-Glutamate + 2-Oxo-3-hydroxy-4-phosphobutanoate <-> 2-Oxoglutarate + O-Phospho-4-hydroxy-L-threonine  (cytosol)
   Genes: WP_055695488.1

56. 4-Hydroxy-L-threonine synthase, EC 4.2.3.1
   H2O + O-Phospho-4-hydroxy-L-threonine -> 4-Hydroxy-L-threonine + Phosphate  (cytosol)
   Genes: WP_055572037.1

57. 4-Hydroxy-L-threonine kinase, EC 2.7.1
   4-Hydroxy-L-threonine + ATP -> ADP + H+ + O-Phospho-4-hydroxy-L-threonine  (cytosol)

58. S-adenosylmethione:2-demthylmenaquinole methyltransferase (menaquinone 8), EC 2.1.1.163
   2-Demethylmenaquinol 8 + S-Adenosyl-L-methionine -> S-Adenosyl-L-homocysteine + H+ + Menaquinol 8  (cytosol)
   Genes: WP_055693683.1

59. 4-amino-2-methyl-5-phosphomethylpyrimidine synthetase
   5-amino-1-(5-phospho-D-ribosyl)imidazole + H2O -> 4-Amino-2-methyl-5-phosphomethylpyrimidine + 2 Formate + 4 H+  (cytosol)
   Genes: WP_055695788.1

60. Phosphomethylpyrimidine kinase, EC 2.7.4.7
   4-Amino-2-methyl-5-phosphomethylpyrimidine + ATP -> 2-Methyl-4-amino-5-hydroxymethylpyrimidine diphosphate + ADP  (cytosol)
   Genes: WP_055693263.1

61. 2-Methyl-4-amino-5-hydroxymethylpyrimidine diphosphatase
   2-Methyl-4-amino-5-hydroxymethylpyrimidine diphosphate + H2O -> 4-Amino-2-methyl-5-phosphomethylpyrimidine + H+ + Phosphate  (cytosol)
   Genes: WP_055693532.1

62. 4-amino-2-methyl-5-phosphomethylpyrimidine synthetase
   5-amino-1-(5-phospho-D-ribosyl)imidazole + H2O + NAD+ -> 4-Amino-2-methyl-5-phosphomethylpyrimidine + 2 Formate + 3 H+ + NADH  (cytosol)
   Genes: WP_055695788.1

63. 5-amino-6-(5-phosphoribosylamino)uracil reductase, EC 1.1.1.193
   5-Amino-6-(5'-phosphoribosylamino)uracil + H+ + NADPH -> 5-Amino-6-(5'-phosphoribitylamino)uracil + NADP+  (cytosol)

64. Pyrimidine phosphatase, EC 3.1.3.-
   5-Amino-6-(5'-phosphoribitylamino)uracil + H2O -> 4-(1-D-Ribitylamino)-5-aminouracil + Phosphate  (cytosol)

65. Riboflavin synthase, EC 2.5.1.78
   4-(1-D-Ribitylamino)-5-aminouracil + 3,4-dihydroxy-2-butanone 4-phosphate -> 6,7-Dimethyl-8-(1-D-ribityl)lumazine + 2 H2O + Phosphate  (cytosol)
   Genes: WP_055572271.1 and WP_055572274.1

66. Riboflavin synthase, EC 2.5.1.9
   2 6,7-Dimethyl-8-(1-D-ribityl)lumazine -> 4-(1-D-Ribitylamino)-5-aminouracil + Riboflavin  (cytosol)
   Genes: WP_055572271.1 and WP_055572274.1

67. Riboflavin kinase, EC 2.7.1.26
   ATP + Riboflavin -> ADP + FMN + H+  (cytosol)
   Genes: WP_055575177.1 or WP_055695567.1

68. FMN adenylyltransferase, EC 2.7.7.2
   ATP + FMN + H+ -> FAD + Diphosphate  (cytosol)
   Genes: WP_055575177.1

69. FMN reductase, EC 1.5.1.42
   FMN + H+ + NADH -> Reduced FMN + NAD+  (cytosol)
   Genes: WP_055573914.1 or WP_055695656.1

70. FMN reductase, EC 1.5.1.39
   FMN + H+ + NADPH -> Reduced FMN + NADP+  (cytosol)
   Genes: WP_055573914.1

71. Aspartate 1-decarboxylase, EC 4.1.1.15
   L-Aspartate + H+ -> Beta-Alanine + CO2  (cytosol)
   Genes: WP_055574649.1

72. Pantothenate synthase, EC 6.3.2.1
   Beta-Alanine + ATP + (R)-Pantoate -> AMP + H+ + (R)-Pantothenate + Diphosphate  (cytosol)
   Genes: WP_055573899.1

73. Pantothenate kinase, EC 2.7.1.33
   ATP + (R)-Pantothenate -> D-4'-Phosphopantothenate + ADP + H+  (cytosol)
   Genes: WP_055574760.1 or WP_055693285.1

74. Phosphopantothenate-cysteine ligase, EC 6.3.2.5
   D-4'-Phosphopantothenate + CTP + L-Cysteine -> N-((R)-4-Phosphopantothenoyl)-L-cysteine + CMP + H+ + Diphosphate  (cytosol)
   Genes: WP_055570800.1 or WP_055694647.1

75. Phosphopantothenoylcysteine decarboxylase, EC 4.1.1.36
   N-((R)-4-Phosphopantothenoyl)-L-cysteine + H+ -> CO2 + Pantetheine 4'-phosphate  (cytosol)
   Genes: WP_055570800.1 or WP_055694647.1

76. Pantetheine-phosphate adenylyltransferase, EC 2.7.7.3
   ATP + H+ + Pantetheine 4'-phosphate -> Dephospho-CoA + Diphosphate  (cytosol)
   Genes: WP_055572321.1

77. Dephospho-CoA kinase, EC 2.7.1.24
   ATP + Dephospho-CoA -> ADP + CoA + H+  (cytosol)
   Genes: WP_055695332.1

78. L-aspartate oxidase, EC 1.4.3.16
   L-Aspartate + O2 -> H+ + Hydrogen peroxide + Iminoaspartate  (cytosol)

79. Quinolinate synthase, EC 2.5.1.72
   Dihydroxyacetone phosphate + Iminoaspartate -> 2 H2O + Phosphate + Quinolinate  (cytosol)
   Genes: WP_055694227.1

80. Nicotinate-nucleotide diphosphorylase (carboxylating), EC 2.4.2.19
   2 H+ + 5-Phospho-alpha-D-ribose 1-diphosphate + Quinolinate -> CO2 + Nicotinate D-ribonucleotide + Diphosphate  (cytosol)
   Genes: WP_055695652.1

81. Biotin synthase, EC 2.8.1.6
   Dethiobiotin + 2 Sulfur <-> Biotin + Hydrogen sulfide  (cytosol)

82. Cobinamide adenyltransferase, EC 2.5.1.17
   ATP + Cobinamide + H+ <-> Adenosyl cobinamide + Inorganic triphosphate  (cytosol)
   Genes: WP_055574263.1

83. Cob(I)alamin adenosyltransferase, EC 2.5.1.17
   ATP + Cob(I)alamin + H+ <-> Adenosylcobalamin + Inorganic triphosphate  (cytosol)
   Genes: WP_055574263.1

84. Cobinamide adenyltransferase
   ATP + Cobinamide + H2O -> Adenosyl cobinamide + Phosphate + Diphosphate  (cytosol)

85. Cob(I)alamin adenosyltransferase, EC 2.5.1.17
   ATP + Cob(I)alamin + H2O -> Adenosylcobalamin + Phosphate + Diphosphate  (cytosol)

86. 3,4-Dihydroxy-2-butanone-4-phosphate synthase, EC 4.1.99.12
   D-Ribulose 5-phosphate -> 3,4-dihydroxy-2-butanone 4-phosphate + Formate + H+  (cytosol)
   Genes: WP_055574885.1

87. 2,3-dihydroxybenzoylserine hydrolase
   2,3-dihydroxybenzoylserine + H2O -> 2,3-Dihydroxybenzoate + L-Serine  (cytosol)

88. 2,3-dihydroxybenzoate adenylate synthase, EC 2.7.7.58
   2,3-Dihydroxybenzoate + ATP + H+ -> (2,3-Dihydroxybenzoyl)adenylate + Diphosphate  (cytosol)

89. Enterochelin synthase
   3 (2,3-Dihydroxybenzoyl)adenylate + 3 L-seryl-AMP -> 6 AMP + Enterochelin + 9 H+  (cytosol)
   Genes: WP_055573728.1

90. (L-seryl)adenylate synthase
   ATP + H+ + L-Serine <-> Diphosphate + L-seryl-AMP  (cytosol)
   Genes: WP_079104799.1

91. Erythrose 4-phosphate dehydrogenase, EC 1.2.1.72
   D-Erythrose 4-phosphate + H2O + NAD+ <-> 4-Phospho-D-erythronate + 2 H+ + NADH  (cytosol)

92. Erythronate 4-phosphate (4per) dehydrogenase, EC 1.1.1.290
   4-Phospho-D-erythronate + NAD+ <-> H+ + NADH + 2-Oxo-3-hydroxy-4-phosphobutanoate  (cytosol)

93. GDP diphosphokinase, EC 2.7.6.5
   ATP + GDP -> AMP + H+ + Guanosine 3',5'-bis(diphosphate)  (cytosol)
   Genes: WP_055574585.1

94. Guanosine-3',5'-bis(diphosphate) 3'-diphosphatase, EC 3.1.7.2
   H2O + Guanosine 3',5'-bis(diphosphate) -> GDP + Diphosphate  (cytosol)
   Genes: WP_055574585.1 or WP_055693302.1

95. Glutathione hydralase (periplasmic), EC 3.4.19, 3.4.19.13
   Reduced glutathione + H2O -> Cys-Gly + L-Glutamate  (periplasm)
   Genes: WP_055694136.1

96. GTP cyclohydrolase I, EC 3.5.4.16
   GTP + H2O -> 2-Amino-4-hydroxy-6-(erythro-1,2,3-trihydroxypropyl)dihydropteridine triphosphate + Formate + H+  (cytosol)
   Genes: WP_055570696.1

97. Dihydroneopterin triphosphate pyrophosphatase, EC 3.6.1.67
   2-Amino-4-hydroxy-6-(erythro-1,2,3-trihydroxypropyl)dihydropteridine triphosphate + H2O -> Dihydroneopterin monophosphate + H+ + Diphosphate  (cytosol)
   Genes: WP_055693706.1 or WP_055693827.1 or WP_055695868.1

98. Dihydroneopterin monophosphate dephosphorylase, EC 3.6.1.-
   Dihydroneopterin monophosphate + H2O -> Dihydroneopterin + Phosphate  (cytosol)
   Genes: WP_055572872.1 or WP_055695868.1 or WP_079039892.1

99. Dihydroneopterin aldolase reversible, EC 4.1.2.25
   Dihydroneopterin <-> 6-hydroxymethyl dihydropterin + Glycolaldehyde  (cytosol)
   Genes: WP_055693782.1

100. 6-hydroxymethyl-dihydropterin pyrophosphokinase, EC 2.7.6.3
   6-hydroxymethyl dihydropterin + ATP -> 6-hydroxymethyl-dihydropterin pyrophosphate + AMP + H+  (cytosol)
   Genes: WP_055693781.1

101. GTP diphosphokinase, EC 2.7.6.5
   ATP + GTP -> AMP + Guanosine 3'-diphosphate 5'-triphosphate + H+  (cytosol)
   Genes: WP_055571258.1

102. Guanosine 3'-diphosphate 5'-triphosphate 3'-diphosphatase, EC 3.1.7.2
   Guanosine 3'-diphosphate 5'-triphosphate + H2O -> GTP + Diphosphate  (cytosol)
   Genes: WP_055574585.1 or WP_055693302.1

103. Hydroxymethylpyrimidine kinase (ATP), EC 2.7.1.49
   4-Amino-5-hydroxymethyl-2-methylpyrimidine + ATP -> 4-Amino-2-methyl-5-phosphomethylpyrimidine + ADP + H+  (cytosol)
   Genes: WP_055693263.1

104. Lipoyl(octanoyl) transferase
   H+ + Octanoyl-ACP (n-C8:0ACP) -> Acyl carrier protein + Octanoate (protein bound)  (cytosol)
   Genes: WP_055694656.1

105. Lipoate synthase
   [4Fe-4S] iron-sulfur cluster + 2 S-Adenosyl-L-methionine + H+ + NAD+ + Octanoate (protein bound) -> [2Fe-2S] iron-sulfur cluster + 2 5'-Deoxyadenosine + 2 Fe2+ + Lipoate (protein bound) + 2 L-Methionine + NADH  (cytosol)
   Genes: WP_055574569.1

106. Biotin synthase
   [2Fe-2S] iron-sulfur cluster + S-Adenosyl-L-methionine + Dethiobiotin -> [2Fe-1S] desulfurated iron-sulfur cluster + Biotin + 5'-Deoxyadenosine + H+ + L-Methionine  (cytosol)

107. ISC [2Fe-2S] regeneration
   [2Fe-1S] desulfurated iron-sulfur cluster + IscS with bound sulfur + IscU scaffold protein -> 4 H+ + IscS sulfur acceptor protein + IscU with bound [2Fe-2S] cluster  (cytosol)

108. ISC Cysteine desulfuration
   L-Cysteine + IscS sulfur acceptor protein -> L-Alanine + IscS with bound sulfur  (cytosol)
   Genes: WP_055695377.1

109. ISC [2Fe-2S] Synthesis II
   FADH2 + 2 Fe2+ + 2 IscS with bound sulfur + IscU with bound [2Fe-2S] cluster -> FAD + 6 H+ + 2 IscS sulfur acceptor protein + IscU with two bound [2Fe-2S] clusters  (cytosol)

110. ISC [4Fe-4S] Reduction
   FADH2 + 2 H+ + IscU with two bound [2Fe-2S] clusters -> FAD + IscU with bound [4Fe-4S] cluster  (cytosol)
   Genes: WP_055572480.1

111. ISC [4Fe-4S] Transfer
   4 H+ + IscU with bound [4Fe-4S] cluster -> [4Fe-4S] iron-sulfur cluster + IscU scaffold protein  (cytosol)
   Genes: WP_055572480.1 and WP_055574575.1

112. ISC [2Fe-2S] Transfer
   4 H+ + IscU with bound [2Fe-2S] cluster -> [2Fe-2S] iron-sulfur cluster + IscU scaffold protein  (cytosol)
   Genes: WP_055572480.1 and WP_055574575.1

113. 3-methyl-2-oxobutanoate hydroxymethyltransferase, EC 2.1.2.11
   3-Methyl-2-oxobutanoate + H2O + 5,10-Methylenetetrahydrofolate -> 2-Dehydropantoate + 5,6,7,8-Tetrahydrofolate  (cytosol)
   Genes: WP_055572694.1

114. 2-dehydropantoate 2-reductase, EC 1.1.1.169
   2-Dehydropantoate + H+ + NADPH -> NADP+ + (R)-Pantoate  (cytosol)
   Genes: WP_055693334.1

115. NAD diphosphatase, EC 3.6.1.9
   H2O + NAD+ -> AMP + 2 H+ + NMN  (cytosol)
   Genes: WP_055573148.1 or WP_055693500.1

116. Nicotinamide-nucleotide adenylyltransferase, EC 2.7.7.18
   ATP + H+ + NMN -> NAD+ + Diphosphate  (cytosol)

117. NAD kinase, EC 2.7.1.23
   ATP + NAD+ -> ADP + H+ + NADP+  (cytosol)
   Genes: WP_055571499.1 or WP_055573839.1

118. NAD nucleosidase, EC 3.5.1.-
   H2O + NAD+ -> ADPribose + H+ + Nicotinamide  (cytosol)

119. Nicotinamidase, EC 3.5.1.19
   H2O + Nicotinamide -> Nicotinate + Ammonium  (cytosol)
   Genes: WP_055694608.1 or WP_055694715.1 or WP_055696297.1

120. NAD synthase (nh3), EC 6.3.1.5
   ATP + Deamino-NAD+ + Ammonium -> AMP + H+ + NAD+ + Diphosphate  (cytosol)
   Genes: WP_055570398.1

Subsystem: Cofactor and Prosthetic Group Biosynthesis